Cell wall biosynthesis in Haemophilus sputorum HK 2154
Subsystem of AGORA2 Haemophilus sputorum HK 2154, a genome-scale metabolic model of Haemophilus sputorum HK 2154, version 2.01. It holds 35 reactions and 21 genes.
Reactions are grouped by the subsystem they have in other AGORA2 strains.

1. R07384 (CDPEAS)
   CMP + 2 H+ + Plasmenylethanolamine ⇌ 1-Alkenyl-2-acylglycerol + CDP-ethanolamine(1-)  (cytoplasm)
   Genes: mraY or mraY

2. Ethanolamine ammonia-lyase (ETHAAL), EC 4.3.1.7
   Ethanolamine → Acetaldehyde + Ammonium  (cytoplasm)
   Genes: purB or purB

3. glucosamine-1-phosphate N-acetyltransferase (G1PACT), EC 2.3.1.157
   Acetyl-CoA + D-Glucosamine 1-phosphate → N-Acetyl-D-glucosamine 1-phosphate + CoA + H+  (cytoplasm)
   Genes: 1078483.3.666_5_4.peg

4. glutamine synthetase (uaaAgld) (GLNSP1), EC 6.3.1.2
   ATP + Ammonium + Undecaprenyl-diphospho-N-acetylmuramoyl-(N-acetylglucosamine)-L-alanyl-D-glutamyl-L-lysyl-D-alanyl-D-alanine → ADP + H+ + phosphate + Undecaprenyl-diphospho-N-acetylmuramoyl-(N-acetylglucosamine)-L-alanyl-D-glutaminyl-L-lysyl-D-alanyl-D-alanine  (cytoplasm)
   Genes: glnA

5. Hexadecanoyl(palmitoyl)-glycerol-3-phosphate O-acyltransferase (HDG3PACT)
   Glycerol 3-phosphate + fa6coa,Iso-C16:0 CoA Isohexadecanoyl-CoA ⇌ 1-hexadecanoyl-sn-glycerol 3-phosphate + CoA  (cytoplasm)
   Genes: plsB or plsY or (plsY and plsX)

6. phosphoglucosamine mutase (PGAMT), EC 5.4.2.10
   D-Glucosamine 1-phosphate ⇌ D-Glucosamine 6-phosphate  (cytoplasm)
   Genes: 1078483.3.1342_3.peg or 1078483.3.1647_3.peg

7. Stearoyl-glycerol-3-phosphate O-acyltransferase (SGAT)
   Glycerol 3-phosphate + Stearoyl-CoA (n-C18:0CoA) → 1-octadecanoyl-sn-glycerol 3-phosphate + CoA  (cytoplasm)
   Genes: plsY or plsB or (plsY and plsX)

8. Tetradecanoyl-CoA(myristoyl)-glycerol-3-phosphate O-acyltransferase (TDG3PACT)
   Glycerol 3-phosphate + Tetradecanoyl-CoA (n-C14:0CoA) ⇌ 1-tetradecanoyl-sn-glycerol 3-phosphate + CoA  (cytoplasm)
   Genes: plsB or plsY or (plsY and plsX)

9. DTDP-4-Dehydrorhamnose 3, 5-Epimerase (TDPDRE), EC 5.1.3.13
   dTDP-4-dehydro-6-deoxy-alpha-D-glucose(2-) → dTDP-4-dehydro-6-deoxy-L-mannose(2-)  (cytoplasm)

10. myristoyl-lipoteichoic acid synthesis (n=24), linked, N-acetylglucosamine substituted (TECA5S140), EC 2.7.8.-
   Myristoyllipoteichoic acid (n=24), linked, unsubstituted + 24 UDP-N-acetyl-alpha-D-glucosamine(2-) ⇌ 24 H+ + Myristoyllipoteichoic acid (n=24), linked, N-acetyl-D-glucosamine + 24 UDP  (cytoplasm)
   Genes: wecA

11. palmitoyl-lipoteichoic acid synthesis (n=24), linked, N-acetylglucosamine substituted (TECA5S160), EC 2.7.8.-
   Palmitoyllipoteichoic acid (n=24), linked, unsubstituted + 24 UDP-N-acetyl-alpha-D-glucosamine(2-) ⇌ 24 H+ + Palmitoyllipoteichoic acid (n=24), linked, N-acetyl-D-glucosamine + 24 UDP  (cytoplasm)
   Genes: wecA

12. stearoyl-lipoteichoic acid synthesis (n=24), linked, N-acetylglucosamine substituted (TECA5S180), EC 2.7.8.-
   Stearoyllipoteichoic acid (n=24), linked, unsubstituted + 24 UDP-N-acetyl-alpha-D-glucosamine(2-) ⇌ 24 H+ + Stearoyllipoteichoic acid (n=24), linked, N-acetyl-D-glucosamine + 24 UDP  (cytoplasm)
   Genes: wecA

13. anteisopentadecanoyl-lipoteichoic acid synthesis (n=24), linked, N-acetylglucosamine substituted (TECA5SAI15), EC 2.7.8.-
   Anteisopentadecanoyllipoteichoic acid (n=24), linked, unsubstituted + 24 UDP-N-acetyl-alpha-D-glucosamine(2-) ⇌ Anteisopentadecanoyllipoteichoic acid (n=24), linked, N-acetyl-D-glucosamine + 24 H+ + 24 UDP  (cytoplasm)
   Genes: wecA

14. anteisoheptadecanoyl-lipoteichoic acid synthesis (n=24), linked, N-acetylglucosamine substituted (TECA5SAI17), EC 2.7.8.-
   Anteisoheptadecanoyllipoteichoic acid (n=24), linked, unsubstituted + 24 UDP-N-acetyl-alpha-D-glucosamine(2-) ⇌ Anteisoheptadecanoyllipoteichoic acid (n=24), linked, N-acetyl-D-glucosamine + 24 H+ + 24 UDP  (cytoplasm)
   Genes: wecA

15. isotetradecanoyl-lipoteichoic acid synthesis (n=24), linked, N-acetylglucosamine substituted (TECA5SI14), EC 2.7.8.-
   Isotetradecanoyllipoteichoic acid (n=24), linked, unsubstituted + 24 UDP-N-acetyl-alpha-D-glucosamine(2-) ⇌ 24 H+ + Isotetradecanoyllipoteichoic acid (n=24), linked, N-acetyl-D-glucosamine + 24 UDP  (cytoplasm)
   Genes: wecA

16. isopentadecanoyl-lipoteichoic acid synthesis (n=24), linked, N-acetylglucosamine substituted (TECA5SI15), EC 2.7.8.-
   Isopentadecanoyllipoteichoic acid (n=24), linked, unsubstituted + 24 UDP-N-acetyl-alpha-D-glucosamine(2-) ⇌ 24 H+ + Isopentadecanoyllipoteichoic acid (n=24), linked, N-acetyl-D-glucosamine + 24 UDP  (cytoplasm)
   Genes: wecA

17. isohexadecanoyl-lipoteichoic acid synthesis (n=24), linked, N-acetylglucosamine substituted (TECA5SI16), EC 2.7.8.-
   Isohexadecanoyllipoteichoic acid (n=24), linked, unsubstituted + 24 UDP-N-acetyl-alpha-D-glucosamine(2-) ⇌ 24 H+ + Isohexadecanoyllipoteichoic acid (n=24), linked, N-acetyl-D-glucosamine + 24 UDP  (cytoplasm)
   Genes: wecA

18. isoheptadecanoyl-lipoteichoic acid synthesis (n=24), linked, N-acetylglucosamine substituted (TECA5SI17), EC 2.7.8.-
   Isoheptadecanoyllipoteichoic acid (n=24), linked, unsubstituted + 24 UDP-N-acetyl-alpha-D-glucosamine(2-) ⇌ 24 H+ + Isoheptadecanoyllipoteichoic acid (n=24), linked, N-acetyl-D-glucosamine + 24 UDP  (cytoplasm)
   Genes: wecA

19. UDP-N-acetylenolpyruvoylglucosamine reductase (UAPGR), EC 1.1.1.158
   H+ + NADPH + UDP-N-acetyl-3-O-(1-carboxyvinyl)-D-glucosamine → NADP+ + UDP-N-acetylmuramate  (cytoplasm)
   Genes: murB or murB

20. UDP-N-acetylmuramoyl-L-alanine synthetase (UAMAS), EC 6.3.2.8
   L-alanine + ATP + UDP-N-acetylmuramate → ADP + H+ + phosphate + UDP-N-acetylmuramoyl-L-alanine  (cytoplasm)
   Genes: murC or bioD

21. UDP-N-acetylmuramoyl-L-alanyl-D-glutamate synthetase (UAMAGS), EC 6.3.2.9
   ATP + D-Glutamate + UDP-N-acetylmuramoyl-L-alanine → ADP + H+ + phosphate + UDP-N-acetylmuramoyl-L-alanyl-D-glutamate  (cytoplasm)
   Genes: murD or murD

22. UDP-N-acetylmuramoyl-L-alanyl-D-glutamate:L-lysine ligase (AMAGLL)
   ATP + L-lysine + UDP-N-acetylmuramoyl-L-alanyl-D-glutamate ⇌ ADP + H+ + phosphate + UDP-N-acetylmuramoyl-L-alanyl-alpha-D-glutamyl-L-lysine  (cytoplasm)
   Genes: HMPREF1128_RS06395 or HMPREF1128_RS06395

23. UDP-N-acetylmuramoyl-L-alanyl-D-glutamyl-meso-2,6-diaminopimelate synthetase (UAAGDS), EC 6.3.2.13
   meso-2,6-Diaminoheptanedioate + ATP + UDP-N-acetylmuramoyl-L-alanyl-D-glutamate → ADP + H+ + phosphate + UDP-N-acetylmuramoyl-L-alanyl-D-gamma-glutamyl-meso-2,6-diaminopimelate  (cytoplasm)
   Genes: murE

24. UDP-N-acetylmuramoyl-L-alanyl-D-glutamyl-meso-2,6-diaminopimeloyl-D-alanyl-D-alanine synthetase (UGMDDS), EC 6.3.2.15
   D-Alanyl-D-alanine + ATP + UDP-N-acetylmuramoyl-L-alanyl-D-gamma-glutamyl-meso-2,6-diaminopimelate → ADP + H+ + phosphate + UDP-N-acetylmuramoyl-L-alanyl-D-glutamyl-meso-2,6-diaminopimeloyl-D-alanyl-D-alanine  (cytoplasm)

25. phospho-N-acetylmuramoyl-pentapeptide-transferase (meso-2,6-diaminopimelate) (PAPPT3), EC 2.7.8.13
   Undecaprenyl phosphate + UDP-N-acetylmuramoyl-L-alanyl-D-glutamyl-meso-2,6-diaminopimeloyl-D-alanyl-D-alanine → Undecaprenyl-diphospho-N-acetylmuramoyl-L-alanyl-D-glutamyl-meso-2,6-diaminopimeloyl-D-alanyl-D-alanine + UMP  (cytoplasm)
   Genes: mraY or mraY

26. UDP-N-acetylglucosamine-N-acetylmuramyl-(pentapeptide)pyrophosphoryl-undecaprenol N-acetylglucosamine transferase (UAGPT3), EC 2.4.1.227
   UDP-N-acetyl-alpha-D-glucosamine(2-) + Undecaprenyl-diphospho-N-acetylmuramoyl-L-alanyl-D-glutamyl-meso-2,6-diaminopimeloyl-D-alanyl-D-alanine → H+ + Undecaprenyl-diphospho-N-acetylmuramoyl-(N-acetylglucosamine)-L-ala-D-glu-meso-2,6-diaminopimeloyl-D-ala-D-ala + UDP  (cytoplasm)
   Genes: murG or murG

27. glutamine synthetase (uaagmda) (GLNSP3), EC 6.3.1.2
   ATP + Ammonium + Undecaprenyl-diphospho-N-acetylmuramoyl-(N-acetylglucosamine)-L-ala-D-glu-meso-2,6-diaminopimeloyl-D-ala-D-ala → ADP + H+ + phosphate + Undecaprenyl-diphospho-N-acetylmuramoyl-(N-acetylglucosamine)-L-alanyl-D-glutaminyl-meso-2,6-diaminopimeloyl-D-alanyl-D-alanine  (cytoplasm)
   Genes: glnA

28. Peptidoglycan subunit synthesis (PEPGLY)
   Peptidoglycan polymer (n-1 subunits) + H+ + Undecaprenyl-diphospho-N-acetylmuramoyl-(N-acetylglucosamine)-L-ala-D-glu-meso-2,6-diaminopimeloyl-D-ala-D-ala → Peptidoglycan polymer (n subunits) + CO2 + Undecaprenyl diphosphate  (cytoplasm)
   Genes: mrcB or HMPREF1128_RS05700

29. undecaprenyl-diphosphatase (UDCPDP), EC 3.6.1.27
   H2O + Undecaprenyl diphosphate → H+ + phosphate + Undecaprenyl phosphate  (cytoplasm)

30. UDP-N-acetylglucosamine:undecaprenylphosphate N-acetylglucosamine -1-phosphate transferase (ACGAMT), EC 2.7.8.33
   UDP-N-acetyl-alpha-D-glucosamine(2-) + Undecaprenyl phosphate → UMP + Undecaprenyl diphospho N-acetyl-glucosamine  (cytoplasm)
   Genes: wecA

31. phospho-N-acetylmuramoyl-pentapeptide-transferase (gamma-glutamate) (PAPPT2), EC 2.7.8.13
   UDP-N-acetylmuramoyl-L-alanyl-gamma-D-glutamyl-L-lysyl-D-alanyl-D-alanine + Undecaprenyl phosphate → Undecaprenyl-diphospho-N-acetylmuramoyl-L-alanyl-gamma-D-glutamyl-L-lysyl-D-alanyl-D-alanine + UMP  (cytoplasm)
   Genes: mraY or mraY

32. UDP-N-acetylglucosamine-N-acetylmuramyl-(pentapeptide)pyrophosphoryl-undecaprenol N-acetylglucosamine transferase (UAGPT2), EC 2.4.1.227
   Undecaprenyl-diphospho-N-acetylmuramoyl-L-alanyl-gamma-D-glutamyl-L-lysyl-D-alanyl-D-alanine + UDP-N-acetyl-alpha-D-glucosamine(2-) → H+ + Undecaprenyl-diphospho-N-acetylmuramoyl-(N-acetylglucosamine)-L-alanyl-gamma-D-glutamyl-L-lysyl-D-alanyl-D-alanine + UDP  (cytoplasm)
   Genes: murG or murG

33. glutamine synthetase (uaaGgla) (GLNSP2), EC 6.3.1.2
   ATP + Ammonium + Undecaprenyl-diphospho-N-acetylmuramoyl-(N-acetylglucosamine)-L-alanyl-gamma-D-glutamyl-L-lysyl-D-alanyl-D-alanine → ADP + H+ + phosphate + Undecaprenyl-diphospho-N-acetylmuramoyl-(N-acetylglucosamine)-L-alanyl-D-isoglutaminyl-L-lysyl-D-alanyl-D-alanine  (cytoplasm)
   Genes: glnA

34. Undecaprenyl diphosphate synthase (UDCPDPS), EC 2.5.1.31
   Farnesyl diphosphate + 8 Isopentenyl diphosphate → 8 Diphosphate + Undecaprenyl diphosphate  (cytoplasm)
   Genes: uppS

35. URFGTT, EC 2.1.1.-
   2-Octaprenyl-6-methoxy-1,4-benzoquinone + S-Adenosyl-L-methionine → 2-Octaprenyl-3-methyl-6-methoxy-1,4-benzoquinone + S-Adenosyl-L-homocysteine + H+  (cytoplasm)
   Genes: 1078483.3.737_13.peg